Lipoprotein biosynthesis (signal peptide cleavage) in Glutamicibacter mishrai

Class: Protein modification. Proteins placed by automatic annotation (unreviewed entries).

Other members. Genes: lspA (D3791_01660, A0A6H0SN96)
